Novobiocin biosynthesis - Eubacterium siraeum V10Sc8a
KEGG pathway esr00401
Organism: Eubacterium siraeum V10Sc8a (Prokaryotes > Bacteria > Clostridia > unclassified Oscillospiraceae)
The steps and any description are KEGG's general ones. This genome's genes are matched to them by orthology.
Class: Metabolism > Biosynthesis of other secondary metabolites

[Reactions]
L-Tyrosine <=> 3-(4-Hydroxyphenyl)pyruvate. L-Tyrosine + 2-Oxoglutarate <=> 3-(4-Hydroxyphenyl)pyruvate + L-Glutamate (R00734, EC 2.6.1.9). Catalysed by histidinol-phosphate aminotransferase: ES1_21970.
Prephenate => 3-(4-Hydroxyphenyl)pyruvate. Prephenate + NAD+ <=> 3-(4-Hydroxyphenyl)pyruvate + CO2 + NADH + H+ (R01728, EC 1.3.1.12). Catalysed by prephenate dehydrogenase: ES1_21580.
